Vesicle trafficking > endocytic trafficking > ESCRT-mediated sorting > ESCRT-III complex > associated component VPS46/CHMP1
Sequoiadendron giganteum, MapMan bin assignment (PLAZA 5.0)

Identifier: 22.4.1.3.5
Parent bin: Vesicle trafficking > endocytic trafficking > ESCRT-mediated sorting > ESCRT-III complex

Genes assigned to this bin (2):
- SEGI_00184
- SEGI_14657
